MapMan bin: Lipid metabolism > phytosterol biosynthesis > plant sterol pathway > sterol C-24 methyltransferase
Species: Acer truncatum
Database: MapMan bin assignment (PLAZA 5.0)
Identifier: 5.5.1.1
Parent bin: Lipid metabolism > phytosterol biosynthesis > plant sterol pathway

Genes assigned to this bin (3):
- Atru.chr11.2584
- Atru.chr13.214
- Atru.chr1.1082
